# Lipid metabolism > glycerolipid metabolism > phosphatidate biosynthesis

Organism: Manihot esculenta
Source: MapMan bin assignment (MapMan store resource 540)

Lipid metabolism > glycerolipid metabolism > phosphatidate biosynthesis > plastidial phosphatidate biosynthesis (3):
- LOC110619323 (glycerol-3-phosphate dehydrogenase [NAD(+)] 2, chloroplastic)
- LOC110631190 (1-acyl-sn-glycerol-3-phosphate acyltransferase BAT2, chloroplastic)
- manes.17g016800

Lipid metabolism > glycerolipid metabolism > phosphatidate biosynthesis > endoplasmic reticulum phosphatidate biosynthesis (16):
LOC110626776 LOC110621398 LOC110606362 LOC110614480 LOC110622097 LOC110622983 LOC110621100 LOC110611359 LOC110613989 LOC110601899 LOC110625734 LOC110615375 LOC110621013 LOC110619174 LOC110621924 manes.06g165400

Lipid metabolism > glycerolipid metabolism > phosphatidate biosynthesis > mitochondrial lysophosphatidate biosynthesis (4):
LOC110608492, LOC110622350, LOC110616136, LOC110609740

Lipid metabolism > glycerolipid metabolism > phosphatidate biosynthesis > diacylglycerol kinase (8):
- LOC110599642 (diacylglycerol kinase 1)
- LOC110602476 (diacylglycerol kinase 5)
- LOC110610730 (diacylglycerol kinase 5)
- LOC110617370 (diacylglycerol kinase 1)
- LOC110617991 (diacylglycerol kinase 3)
- LOC110629392 (diacylglycerol kinase 5)
- LOC110630394 (diacylglycerol kinase 2)
- LOC110630804 (diacylglycerol kinase 4)

Lipid metabolism > glycerolipid metabolism > phosphatidate biosynthesis > lyso-glycerophospholipid acyltransferase (1):
LOC110611552

Identifier: 5.2.1
Parent bin: Lipid metabolism > glycerolipid metabolism
Child terms with annotated genes: Lipid metabolism > glycerolipid metabolism > phosphatidate biosynthesis > plastidial phosphatidate biosynthesis (3); Lipid metabolism > glycerolipid metabolism > phosphatidate biosynthesis > endoplasmic reticulum phosphatidate biosynthesis (16); Lipid metabolism > glycerolipid metabolism > phosphatidate biosynthesis > mitochondrial lysophosphatidate biosynthesis (4); Lipid metabolism > glycerolipid metabolism > phosphatidate biosynthesis > diacylglycerol kinase (8); Lipid metabolism > glycerolipid metabolism > phosphatidate biosynthesis > lyso-glycerophospholipid acyltransferase (1)
